Organism: Microbacterium marinum. Proteins placed by automatic annotation (unreviewed entries).

Sub-pathway: UMP from uracil
Step 1 of 1: uracil phosphoribosyltransferase (EC 2.4.2.9). Genes: upp (BKA24_002786, A0A7W7FJG1)
  UMP + diphosphate = 5-phospho-alpha-D-ribose 1-diphosphate + uracil [RHEA:13017]

Pathway: UMP biosynthesis via salvage pathway (pyrimidine metabolism) in Microbacterium marinum.
